Organism: Mus musculus (translated from human by orthology)

Regulation collected from pathway and interaction resources:
1. Oprm1 (Mu-type opioid receptor) acts on [this gene product] [Cellinker, HINT, IntAct, Lit-BM-17; PMID 23840749, 28298427]
2. [this gene product] ([this gene product]) acts on [this gene product] [Baccin2019; PMID 12126230]
3. Ctnnb1 (Catenin beta-1) represses transcription of [this gene product] [TFactS; PMID 16132617]

Target: Gja4
Identifier: P28235
Protein name: Gap junction alpha-4 protein